Lipid metabolism > fatty acid biosynthesis > acetyl-CoA generation > malonyl-CoA decarboxylase
Fragaria vesca, MapMan bin assignment (PLAZA 5.0)

Identifier: 5.1.2.4
Parent bin: Lipid metabolism > fatty acid biosynthesis > acetyl-CoA generation

Genes assigned to this bin (1):
- FvH4_3g01470
